Organism: Candidatus Uabimicrobium amorphum. Proteins placed by automatic annotation (unreviewed entries).

Member: anhydro-N-acetylmuramic acid kinase (EC 2.7.1.170). Genes: anmK (UABAM_04151, A0A5S9F544)
  1,6-anhydro-N-acetyl-beta-muramate + ATP + H2O = N-acetyl-D-muramate 6-phosphate + ADP + H(+) [RHEA:24952]

Pathway: 1,6-anhydro-N-acetylmuramate degradation (amino-sugar metabolism) in Candidatus Uabimicrobium amorphum.
